L-histidine biosynthesis in Salmonirosea aquatica

Class: Amino-acid biosynthesis. Proteins placed by automatic annotation (unreviewed entries).

Sub-pathway: L-histidine from 5-phospho-alpha-D-ribose 1-diphosphate
Step 1 of 9: ATP phosphoribosyltransferase (EC 2.4.2.17). Genes: hisG (GBK04_27815, A0A7C9BIR1)
  1-(5-phospho-beta-D-ribosyl)-ATP + diphosphate = 5-phospho-alpha-D-ribose 1-diphosphate + ATP [RHEA:18473]
Step 3 of 9: phosphoribosyl-AMP cyclohydrolase (EC 3.5.4.19); phosphoribosyl-ATP diphosphatase (EC 3.6.1.31). Genes: hisI (GBK04_10135, A0A7C9BQE1)
  1-(5-phospho-beta-D-ribosyl)-5'-AMP + H2O = 1-(5-phospho-beta-D-ribosyl)-5-[(5-phospho-beta-D-ribosylamino)methylideneamino]imidazole-4-carboxamide [RHEA:20049]
  1-(5-phospho-beta-D-ribosyl)-ATP + H2O = 1-(5-phospho-beta-D-ribosyl)-5'-AMP + diphosphate + H(+) [RHEA:22828]
Step 4 of 9: 1-(5-phosphoribosyl)-5-[(5-phosphoribosylamino)methylideneamino]imidazole-4-carboxamide isomerase (EC 5.3.1.16). Genes: hisA (GBK04_10125, A0A7C9BHA4)
  1-(5-phospho-beta-D-ribosyl)-5-[(5-phospho-beta-D-ribosylamino)methylideneamino]imidazole-4-carboxamide = 5-[(5-phospho-1-deoxy-D-ribulos-1-ylimino)methylamino]-1-(5-phospho-beta-D-ribosyl)imidazole-4-carboxamide [RHEA:15469]
Step 5 of 9: imidazole glycerol-phosphate synthase (EC 4.3.2.10). Genes: hisF (GBK04_10130, A0A7C9BC35)
  5-[(5-phospho-1-deoxy-D-ribulos-1-ylimino)methylamino]-1-(5-phospho-beta-D-ribosyl)imidazole-4-carboxamide + L-glutamine = D-erythro-1-(imidazol-4-yl)glycerol 3-phosphate + 5-amino-1-(5-phospho-beta-D-ribosyl)imidazole-4-carboxamide + L-glutamate + H(+) [RHEA:24793]
Step 5 of 9: imidazole glycerol-phosphate synthase (EC 4.3.2.10); glutaminase (EC 3.5.1.2). Genes: hisH (GBK04_10120, A0A7C9BBY3)
  5-[(5-phospho-1-deoxy-D-ribulos-1-ylimino)methylamino]-1-(5-phospho-beta-D-ribosyl)imidazole-4-carboxamide + L-glutamine = D-erythro-1-(imidazol-4-yl)glycerol 3-phosphate + 5-amino-1-(5-phospho-beta-D-ribosyl)imidazole-4-carboxamide + L-glutamate + H(+) [RHEA:24793]
  L-glutamine + H2O = L-glutamate + NH4(+) [RHEA:15889]
Step 6 of 9: imidazoleglycerol-phosphate dehydratase (EC 4.2.1.19); histidinol-phosphatase (EC 3.1.3.15). Genes: hisB (GBK04_02730, A0A7C9FYA9)
  D-erythro-1-(imidazol-4-yl)glycerol 3-phosphate = 3-(imidazol-4-yl)-2-oxopropyl phosphate + H2O [RHEA:11040]
  L-histidinol phosphate + H2O = L-histidinol + phosphate [RHEA:14465]
Step 7 of 9: histidinol-phosphate transaminase (EC 2.6.1.9). Genes: hisC (GBK04_27805, A0A7C9BGK1)
  L-histidinol phosphate + 2-oxoglutarate = 3-(imidazol-4-yl)-2-oxopropyl phosphate + L-glutamate [RHEA:23744]
Step 8 of 9: histidinol-phosphatase (EC 3.1.3.15). Genes: GBK04_03580 (A0A7C9FBB6)
  L-histidinol phosphate + H2O = L-histidinol + phosphate [RHEA:14465]
Step 9 of 9: histidinol dehydrogenase (EC 1.1.1.23). Genes: hisD (GBK04_27810, A0A7C9BVS6)
  L-histidinol + 2 NAD(+) + H2O = L-histidine + 2 NADH + 3 H(+) [RHEA:20641]
